Regulon: HL.SW.v1.0.G038994 targets
Species: Humulus lupulus
Database: PlantRegMap
Method: promoter scan with the factor's binding motif, no further support

Genes with the motif in their promoter (304):
HL.SW.v1.0.G046700 HL.SW.v1.0.G035711 HL.SW.v1.0.G020325 HL.SW.v1.0.G038802 HL.SW.v1.0.G011411 HL.SW.v1.0.G038482 HL.SW.v1.0.G042037 HL.SW.v1.0.G004465 HL.SW.v1.0.G025324 HL.SW.v1.0.G000252 HL.SW.v1.0.G025927 HL.SW.v1.0.G039658 HL.SW.v1.0.G032938 HL.SW.v1.0.G038803 HL.SW.v1.0.G038453 HL.SW.v1.0.G028675 HL.SW.v1.0.G022851 HL.SW.v1.0.G028736 HL.SW.v1.0.G022673 HL.SW.v1.0.G008026 HL.SW.v1.0.G007540 HL.SW.v1.0.G032290 HL.SW.v1.0.G021067 HL.SW.v1.0.G045318 HL.SW.v1.0.G033278
HL.SW.v1.0.G028618 HL.SW.v1.0.G002468 HL.SW.v1.0.G011828 HL.SW.v1.0.G045744 HL.SW.v1.0.G031595 HL.SW.v1.0.G028047 HL.SW.v1.0.G021627 HL.SW.v1.0.G042442 HL.SW.v1.0.G032578 HL.SW.v1.0.G022179 HL.SW.v1.0.G036225 HL.SW.v1.0.G012854 HL.SW.v1.0.G032957 HL.SW.v1.0.G025985 HL.SW.v1.0.G045764 HL.SW.v1.0.G018406 HL.SW.v1.0.G036772 HL.SW.v1.0.G013818 HL.SW.v1.0.G004744 HL.SW.v1.0.G029467 HL.SW.v1.0.G035316 HL.SW.v1.0.G016788 HL.SW.v1.0.G004961 HL.SW.v1.0.G031661 HL.SW.v1.0.G027290
HL.SW.v1.0.G043831 HL.SW.v1.0.G040548 HL.SW.v1.0.G017137 HL.SW.v1.0.G041799 HL.SW.v1.0.G024260 HL.SW.v1.0.G031662 HL.SW.v1.0.G039225 HL.SW.v1.0.G033523 HL.SW.v1.0.G041778 HL.SW.v1.0.G007433 HL.SW.v1.0.G045991 HL.SW.v1.0.G009743 HL.SW.v1.0.G017561 HL.SW.v1.0.G024266 HL.SW.v1.0.G025180 HL.SW.v1.0.G026397 HL.SW.v1.0.G037407 HL.SW.v1.0.G026637 HL.SW.v1.0.G020137 HL.SW.v1.0.G042624 HL.SW.v1.0.G018691 HL.SW.v1.0.G036832 HL.SW.v1.0.G033212 HL.SW.v1.0.G011634 HL.SW.v1.0.G039680
HL.SW.v1.0.G020800 HL.SW.v1.0.G008930 HL.SW.v1.0.G015717 HL.SW.v1.0.G033610 HL.SW.v1.0.G009499 HL.SW.v1.0.G024871 HL.SW.v1.0.G037786 HL.SW.v1.0.G042252 HL.SW.v1.0.G035530 HL.SW.v1.0.G021818 HL.SW.v1.0.G040953 HL.SW.v1.0.G039339 HL.SW.v1.0.G033143 HL.SW.v1.0.G033901 HL.SW.v1.0.G033586 HL.SW.v1.0.G029631 HL.SW.v1.0.G033832 HL.SW.v1.0.G016633 HL.SW.v1.0.G006153 HL.SW.v1.0.G040014 HL.SW.v1.0.G037211 HL.SW.v1.0.G029931 HL.SW.v1.0.G046699 HL.SW.v1.0.G030944 HL.SW.v1.0.G036634
HL.SW.v1.0.G044332 HL.SW.v1.0.G016432 HL.SW.v1.0.G036412 HL.SW.v1.0.G025268 HL.SW.v1.0.G023770 HL.SW.v1.0.G021046 HL.SW.v1.0.G037202 HL.SW.v1.0.G036729 HL.SW.v1.0.G028218 HL.SW.v1.0.G046493 HL.SW.v1.0.G023395 HL.SW.v1.0.G007619 HL.SW.v1.0.G023076 HL.SW.v1.0.G042675 HL.SW.v1.0.G042583 HL.SW.v1.0.G028937 HL.SW.v1.0.G020274 HL.SW.v1.0.G006511 HL.SW.v1.0.G024066 HL.SW.v1.0.G020474 HL.SW.v1.0.G003847 HL.SW.v1.0.G032226 HL.SW.v1.0.G017557 HL.SW.v1.0.G012740 HL.SW.v1.0.G000231
HL.SW.v1.0.G001553 HL.SW.v1.0.G030397 HL.SW.v1.0.G041991 HL.SW.v1.0.G012959 HL.SW.v1.0.G039486 HL.SW.v1.0.G005394 HL.SW.v1.0.G031777 HL.SW.v1.0.G026247 HL.SW.v1.0.G009348 HL.SW.v1.0.G001099 HL.SW.v1.0.G008185 HL.SW.v1.0.G005524 HL.SW.v1.0.G040811 HL.SW.v1.0.G011706 HL.SW.v1.0.G028046 HL.SW.v1.0.G028326 HL.SW.v1.0.G000878 HL.SW.v1.0.G042257 HL.SW.v1.0.G026029 HL.SW.v1.0.G004747 HL.SW.v1.0.G031448 HL.SW.v1.0.G021451 HL.SW.v1.0.G004872 HL.SW.v1.0.G032323 HL.SW.v1.0.G003553
HL.SW.v1.0.G005327 HL.SW.v1.0.G013073 HL.SW.v1.0.G036823 HL.SW.v1.0.G022731 HL.SW.v1.0.G032717 HL.SW.v1.0.G004974 HL.SW.v1.0.G004873 HL.SW.v1.0.G024855 HL.SW.v1.0.G042800 HL.SW.v1.0.G018289 HL.SW.v1.0.G003058 HL.SW.v1.0.G029274 HL.SW.v1.0.G037931 HL.SW.v1.0.G036066 HL.SW.v1.0.G030876 HL.SW.v1.0.G035430 HL.SW.v1.0.G034159 HL.SW.v1.0.G037394 HL.SW.v1.0.G015790 HL.SW.v1.0.G003734 HL.SW.v1.0.G008812 HL.SW.v1.0.G008253 HL.SW.v1.0.G005478 HL.SW.v1.0.G017417 HL.SW.v1.0.G017751
HL.SW.v1.0.G018183 HL.SW.v1.0.G023625 HL.SW.v1.0.G022721 HL.SW.v1.0.G029345 HL.SW.v1.0.G004364 HL.SW.v1.0.G003044 HL.SW.v1.0.G046133 HL.SW.v1.0.G043119 HL.SW.v1.0.G040499 HL.SW.v1.0.G031214 HL.SW.v1.0.G012532 HL.SW.v1.0.G044723 HL.SW.v1.0.G012332 HL.SW.v1.0.G006706 HL.SW.v1.0.G013205 HL.SW.v1.0.G010827 HL.SW.v1.0.G006023 HL.SW.v1.0.G038928 HL.SW.v1.0.G033438 HL.SW.v1.0.G043531 HL.SW.v1.0.G021049 HL.SW.v1.0.G027230 HL.SW.v1.0.G022719 HL.SW.v1.0.G019932 HL.SW.v1.0.G000685
HL.SW.v1.0.G016874 HL.SW.v1.0.G028970 HL.SW.v1.0.G005093 HL.SW.v1.0.G045681 HL.SW.v1.0.G016747 HL.SW.v1.0.G004953 HL.SW.v1.0.G034443 HL.SW.v1.0.G040905 HL.SW.v1.0.G031940 HL.SW.v1.0.G011734 HL.SW.v1.0.G009163 HL.SW.v1.0.G043533 HL.SW.v1.0.G043824 HL.SW.v1.0.G022215 HL.SW.v1.0.G014054 HL.SW.v1.0.G008714 HL.SW.v1.0.G025669 HL.SW.v1.0.G031945 HL.SW.v1.0.G015505 HL.SW.v1.0.G022365 HL.SW.v1.0.G011486 HL.SW.v1.0.G019279 HL.SW.v1.0.G025513 HL.SW.v1.0.G030653 HL.SW.v1.0.G042918
HL.SW.v1.0.G045085 HL.SW.v1.0.G000731 HL.SW.v1.0.G029321 HL.SW.v1.0.G041462 HL.SW.v1.0.G035493 HL.SW.v1.0.G014852 HL.SW.v1.0.G034560 HL.SW.v1.0.G005642 HL.SW.v1.0.G042646 HL.SW.v1.0.G028630 HL.SW.v1.0.G040529 HL.SW.v1.0.G019400 HL.SW.v1.0.G007537 HL.SW.v1.0.G021004 HL.SW.v1.0.G037107 HL.SW.v1.0.G043702 HL.SW.v1.0.G042274 HL.SW.v1.0.G028880 HL.SW.v1.0.G026010 HL.SW.v1.0.G045941 HL.SW.v1.0.G021699 HL.SW.v1.0.G024104 HL.SW.v1.0.G012251 HL.SW.v1.0.G036897 HL.SW.v1.0.G022782
HL.SW.v1.0.G003882 HL.SW.v1.0.G045094 HL.SW.v1.0.G039295 HL.SW.v1.0.G022616 HL.SW.v1.0.G015374 HL.SW.v1.0.G035667 HL.SW.v1.0.G030414 HL.SW.v1.0.G002097 HL.SW.v1.0.G028593 HL.SW.v1.0.G015999 HL.SW.v1.0.G007607 HL.SW.v1.0.G029320 HL.SW.v1.0.G014188 HL.SW.v1.0.G006435 HL.SW.v1.0.G005640 HL.SW.v1.0.G015294 HL.SW.v1.0.G015499 HL.SW.v1.0.G044349 HL.SW.v1.0.G021829 HL.SW.v1.0.G017164 HL.SW.v1.0.G037934 HL.SW.v1.0.G005930 HL.SW.v1.0.G001991 HL.SW.v1.0.G030153 HL.SW.v1.0.G041602
HL.SW.v1.0.G004369 HL.SW.v1.0.G022861 HL.SW.v1.0.G015080 HL.SW.v1.0.G037897 HL.SW.v1.0.G005407 HL.SW.v1.0.G014620 HL.SW.v1.0.G032968 HL.SW.v1.0.G015200 HL.SW.v1.0.G044219 HL.SW.v1.0.G000076 HL.SW.v1.0.G008267 HL.SW.v1.0.G027450 HL.SW.v1.0.G001797 HL.SW.v1.0.G040180 HL.SW.v1.0.G033137 HL.SW.v1.0.G015483 HL.SW.v1.0.G000821 HL.SW.v1.0.G024587 HL.SW.v1.0.G024874 HL.SW.v1.0.G017558 HL.SW.v1.0.G013334 HL.SW.v1.0.G020135 HL.SW.v1.0.G033861 HL.SW.v1.0.G026197 HL.SW.v1.0.G029417
HL.SW.v1.0.G002032 HL.SW.v1.0.G004297 HL.SW.v1.0.G043677 HL.SW.v1.0.G044579
